Transport reactions in Mus musculus (part 2 of 21)
Subsystem of Mouse-GEM, a genome-scale metabolic model of Mus musculus, version 2.1.0. It holds 4013 reactions and 532 genes.

reaction | equation | compartment | EC | gene rule | PMID
transport of estrone 3-sulfate (cytosol to extracellular) | estrone 3-sulfate [extracellular] + HCO3- [cytosol] + S-glutathionyl-2-4-dinitrobenzene [cytosol] ⇌ estrone 3-sulfate [cytosol] + HCO3- [extracellular] + S-glutathionyl-2-4-dinitrobenzene [extracellular] | several | - | Slco1b2 | 14579113, 11076396
transport of estrone 3-sulfate (cytosol to extracellular) | estrone 3-sulfate [extracellular] + HCO3- [cytosol] + S-glutathionyl-ethacrynic acid [cytosol] ⇌ estrone 3-sulfate [cytosol] + HCO3- [extracellular] + S-glutathionyl-ethacrynic acid [extracellular] | several | - | Slco1b2 | 14579113, 11076396
transport of estrone 3-sulfate (cytosol to endoplasmic reticulum) | estrone 3-sulfate [cytosol] ⇌ estrone 3-sulfate [endoplasmic reticulum] | several | - | - | -
Bicarbonate Transport (HCl/ (Hcl/NaHCO3 Antiport) | chloride [cytosol] + H+ [cytosol] + HCO3- [extracellular] + Na+ [extracellular] ⇌ chloride [extracellular] + H+ [extracellular] + HCO3- [cytosol] + Na+ [cytosol] | several | - | Slc4a8 or Slc4a10 | 14722772
Chloride Transport via Hydroxide Antiport (2:1) | 2 chloride [extracellular] + H2O [cytosol] → 2 chloride [cytosol] + H2O [extracellular] | several | 2.7.3.2 | Slc26a6 | 12759755
transport of chloride (cytosol to extracellular) | chloride [cytosol] + K+ [cytosol] → chloride [extracellular] + K+ [extracellular] | several | - | Slc12a7 or Slc12a4 or Slc12a5 or Slc12a6 | 12739168, 8663127
Neurotransmitter:Sodium Symporter (Nss) Tcdb:2.A.22.3.3 | chloride [extracellular] + Na+ [extracellular] + taurine [extracellular] → chloride [cytosol] + Na+ [cytosol] + taurine [cytosol] | several | 2.3.1.86 | Slc6a6 | 12719981
Transport of 3-Ureidopropionate | 3-ureidopropionate [extracellular] + chloride [extracellular] + 2 Na+ [extracellular] ⇌ 3-ureidopropionate [cytosol] + chloride [cytosol] + 2 Na+ [cytosol] | several | - | - | -
Transport of 3-Ureidopropionate | 3-ureidopropionate [extracellular] + H+ [extracellular] ⇌ 3-ureidopropionate [cytosol] + H+ [cytosol] | several | - | - | -
Transport of 3-Ureidopropionate | 3-ureidopropionate [extracellular] ⇌ 3-ureidopropionate [cytosol] | several | - | - | -
Betaine Transport by Bgt | betaine [extracellular] + 2 chloride [extracellular] + 3 Na+ [extracellular] ⇌ betaine [cytosol] + 2 chloride [cytosol] + 3 Na+ [cytosol] | several | - | Slc6a12 | -
transport of betaine (cytosol to mitochondria) | betaine [cytosol] ⇌ betaine [mitochondria] | several | - | - | -
GABA Transport by Bgt | 4-aminobutyrate [extracellular] + 2 chloride [extracellular] + 3 Na+ [extracellular] ⇌ 4-aminobutyrate [cytosol] + 2 chloride [cytosol] + 3 Na+ [cytosol] | several | - | Slc6a12 | -
transport of 4-aminobutyrate (cytosol to mitochondria) | 4-aminobutyrate [cytosol] ⇌ 4-aminobutyrate [mitochondria] | several | - | - | -
transport of 4-aminobutyrate (cytosol to extracellular) | 3 4-aminobutyrate [cytosol] + ATP [cytosol] + H2O [cytosol] → 3 4-aminobutyrate [extracellular] + ADP [cytosol] + H+ [cytosol] + Pi [cytosol] | several | - | Slc32a1 | -
transport of 4-aminobutyrate (cytosol to extracellular) | 4-aminobutyrate [extracellular] + 2 Na+ [extracellular] → 4-aminobutyrate [cytosol] + 2 Na+ [cytosol] | several | - | Slc6a13 or Slc6a12 or Slc6a11 or Slc6a1 | -
transport of 4-aminobutyrate (cytosol to nucleus) | 4-aminobutyrate [cytosol] ⇌ 4-aminobutyrate [nucleus] | several | - | - | -
transport of 4-aminobutyrate (cytosol to lysosome) | 4-aminobutyrate [cytosol] + H+ [cytosol] ⇌ 4-aminobutyrate [lysosome] + H+ [lysosome] | several | - | Slc36a1 | -
transport of 4-aminobutyrate (cytosol to extracellular) | 4-aminobutyrate [extracellular] + H+ [extracellular] → 4-aminobutyrate [cytosol] + H+ [cytosol] | several | - | Slc36a1 | -
transport of 4-aminobutyrate and chloride (cytosol to extracellular) | 4-aminobutyrate [extracellular] + chloride [extracellular] + 2 Na+ [extracellular] → 4-aminobutyrate [cytosol] + chloride [cytosol] + 2 Na+ [cytosol] | several | - | Slc6a13 or Slc6a11 or Slc6a1 | -
Malonate Transport, Antiport with Chloride | chloride [extracellular] + malonate [cytosol] ⇌ chloride [cytosol] + malonate [extracellular] | several | - | - | 3627105
Transport of L-Cysteate, Taurine Transport System | chloride [extracellular] + L-cysteate [extracellular] + 2 Na+ [extracellular] ⇌ chloride [cytosol] + L-cysteate [cytosol] + 2 Na+ [cytosol] | several | - | - | 4716833
2-Methylbutyrylglycine Transport, Extracellular | 2-methylbutyrylglycine [cytosol] + chloride [cytosol] + 3 Na+ [cytosol] ⇌ 2-methylbutyrylglycine [extracellular] + chloride [extracellular] + 3 Na+ [extracellular] | several | - | Slc6a5 | 16899062, 2345678, 15817498, 12719981
transport of chloride (cytosol to extracellular) | 2 chloride [extracellular] + K+ [extracellular] + Na+ [extracellular] → 2 chloride [cytosol] + K+ [cytosol] + Na+ [cytosol] | several | - | Slc12a2 or Slc12a1 | 12739168, 8640224
3-Methyl-Crotonyl-Glycine Transport, Extracellular | 3-methylcrotonoylglycine [cytosol] + chloride [cytosol] + 3 Na+ [cytosol] ⇌ 3-methylcrotonoylglycine [extracellular] + chloride [extracellular] + 3 Na+ [extracellular] | several | - | Slc6a5 | 20649585, 12719981
transport of chloride and taurine (cytosol to extracellular) | chloride [extracellular] + 2 Na+ [extracellular] + taurine [extracellular] → chloride [cytosol] + 2 Na+ [cytosol] + taurine [cytosol] | several | - | Slc6a6 | 12719981
Isovalerylglycine Transport, Extracellular | chloride [cytosol] + isovalerylglycine [cytosol] + 3 Na+ [cytosol] ⇌ chloride [extracellular] + isovalerylglycine [extracellular] + 3 Na+ [extracellular] | several | - | - | 20649585, 12719981
transport of chloride and glycine (cytosol to extracellular) | chloride [extracellular] + glycine [extracellular] + 2 Na+ [extracellular] → chloride [cytosol] + glycine [cytosol] + 2 Na+ [cytosol] | several | - | Slc6a9 or Slc6a14 | 12719981
Chloride Hydroxide Mitochondrial Transport | chloride [mitochondria] + hydroxide [cytosol] ⇌ chloride [cytosol] + hydroxide [mitochondria] | several | - | - | -
CLCFTRtm | chloride [cytosol] ⇌ chloride [mitochondria] | several | - | - | -
Transport of Glycine via Proton Symport, Reversible, Lysosomal | glycine [lysosome] + H+ [lysosome] ⇌ glycine [cytosol] + H+ [cytosol] | several | 2.7.1.31 | Slc36a1 | 11390972, 11959859
transport of glycine (cytosol to peroxisome) | glycine [cytosol] ⇌ glycine [peroxisome] | several | - | Pxmp2 | 19352492
transport of glycine (cytosol to mitochondria) | glycine [cytosol] ⇌ glycine [mitochondria] | several | - | Slc25a38 | 27476175
transport of alanine and glycine (cytosol to extracellular) | alanine [cytosol] + glycine [extracellular] ⇌ alanine [extracellular] + glycine [cytosol] | several | - | Slc7a5 or Slc7a10 or Slc3a2 | 14770309, 14770310
transport of alanine (cytosol to extracellular) | alanine [extracellular] → alanine [cytosol] | several | - | (Slc7a8 and Slc3a2) or Slc7a5 or Slc36a1 or Slc7a10 or Slc7a7 | 12930836, 16288981, 911815, 10049700, 10574970, 11389679, 11557028, 11564694, 12824232, 14574404
L-Alanine Reversible Transport via Proton Symport, Lysosomal | alanine [lysosome] + H+ [lysosome] ⇌ alanine [cytosol] + H+ [cytosol] | several | - | Slc36a1 | 11390972, 11959859
transport of alanine (cytosol to peroxisome) | alanine [cytosol] ⇌ alanine [peroxisome] | several | - | Pxmp2 | 19352492
transport of alanine (cytosol to mitochondria) | alanine [cytosol] ⇌ alanine [mitochondria] | several | - | Sfxn1 | 30442778
transport of alanine and glutamine (cytosol to extracellular) | alanine [cytosol] + glutamine [extracellular] ⇌ alanine [extracellular] + glutamine [cytosol] | several | - | Slc7a5 or Slc7a10 or Slc3a2 | 14770309, 14770310
transport of alanine (cytosol to extracellular) | alanine [extracellular] + Na+ [extracellular] → alanine [cytosol] + Na+ [cytosol] | several | - | Slc6a15 or Slc1a5 or Slc38a1 or Slc1a4 or Slc38a2 or Slc38a4 or Slc6a19 | 12845534, 10823827, 11452978, 15632147
transport of alanine and serine (cytosol to extracellular) | alanine [cytosol] + serine [extracellular] ⇌ alanine [extracellular] + serine [cytosol] | several | - | Slc7a5 | 14770309, 14770310
transport of alanine (cytosol to extracellular) | alanine [extracellular] + H+ [cytosol] + 2 Na+ [extracellular] → alanine [cytosol] + H+ [extracellular] + 2 Na+ [cytosol] | several | - | Slc38a5 or Slc38a3 | -
transport of alanine and methionine (cytosol to extracellular) | alanine [cytosol] + methionine [extracellular] ⇌ alanine [extracellular] + methionine [cytosol] | several | - | Slc7a5 | 14770309, 14770310
transport of alanine and tryptophan (cytosol to extracellular) | alanine [cytosol] + tryptophan [extracellular] ⇌ alanine [extracellular] + tryptophan [cytosol] | several | - | Slc7a5 | 14770309, 14770310
transport of alanine and phenylalanine (cytosol to extracellular) | alanine [cytosol] + phenylalanine [extracellular] ⇌ alanine [extracellular] + phenylalanine [cytosol] | several | - | Slc7a5 | 14770309, 14770310
transport of alanine and tyrosine (cytosol to extracellular) | alanine [cytosol] + tyrosine [extracellular] ⇌ alanine [extracellular] + tyrosine [cytosol] | several | - | Slc7a5 | 14770309, 14770310
transport of alanine and cysteine (cytosol to extracellular) | alanine [cytosol] + cysteine [extracellular] ⇌ alanine [extracellular] + cysteine [cytosol] | several | - | Slc7a5 | 14770309, 14770310
transport of alanine and leucine (cytosol to extracellular) | alanine [cytosol] + leucine [extracellular] ⇌ alanine [extracellular] + leucine [cytosol] | several | - | Slc7a5 | 14770309, 14770310
transport of alanine and proline (cytosol to extracellular) | alanine [cytosol] + proline [extracellular] ⇌ alanine [extracellular] + proline [cytosol] | several | - | Slc7a5 | 14770309, 14770310
transport of alanine and asparagine (cytosol to extracellular) | alanine [cytosol] + asparagine [extracellular] ⇌ alanine [extracellular] + asparagine [cytosol] | several | - | Slc7a5 | 14770309, 14770310
transport of alanine and valine (cytosol to extracellular) | alanine [cytosol] + valine [extracellular] ⇌ alanine [extracellular] + valine [cytosol] | several | - | Slc7a5 | 14770309, 14770310
transport of alanine and threonine (cytosol to extracellular) | alanine [cytosol] + threonine [extracellular] ⇌ alanine [extracellular] + threonine [cytosol] | several | - | Slc7a5 | 14770309, 14770310
transport of alanine and homoserine (cytosol to extracellular) | alanine [cytosol] + homoserine [extracellular] ⇌ alanine [extracellular] + homoserine [cytosol] | several | - | Slc7a5 | 14770309, 14770310
transport of alanine and isoleucine (cytosol to extracellular) | alanine [cytosol] + isoleucine [extracellular] ⇌ alanine [extracellular] + isoleucine [cytosol] | several | - | Slc7a5 | 14770309, 14770310
transport of alanine and glycine (cytosol to extracellular) | alanine [extracellular] + glycine [cytosol] + Na+ [extracellular] → alanine [cytosol] + glycine [extracellular] + Na+ [cytosol] | several | - | Slc7a6 or Slc7a5 | 14770309, 14770310
transport of alanine and glycine (cytosol to extracellular) | alanine [cytosol] + glycine [extracellular] + Na+ [extracellular] → alanine [extracellular] + glycine [cytosol] + Na+ [cytosol] | several | - | Slc7a6 or Slc7a5 | 14770309, 14770310
transport of alanine and glutamine (cytosol to extracellular) | alanine [extracellular] + glutamine [cytosol] + Na+ [extracellular] → alanine [cytosol] + glutamine [extracellular] + Na+ [cytosol] | several | - | Slc7a6 or Slc1a5 | 14770309, 14770310
transport of alanine and glutamine (cytosol to extracellular) | alanine [cytosol] + glutamine [extracellular] + Na+ [extracellular] → alanine [extracellular] + glutamine [cytosol] + Na+ [cytosol] | several | - | Slc1a5 | 14770309, 14770310
transport of alanine and serine (cytosol to extracellular) | alanine [extracellular] + Na+ [extracellular] + serine [cytosol] → alanine [cytosol] + Na+ [cytosol] + serine [extracellular] | several | - | Slc1a5 or Slc1a4 | 14770309, 14770310
transport of alanine and serine (cytosol to extracellular) | alanine [cytosol] + Na+ [extracellular] + serine [extracellular] → alanine [extracellular] + Na+ [cytosol] + serine [cytosol] | several | - | Slc1a5 or Slc1a4 | 14770309, 14770310
transport of alanine and methionine (cytosol to extracellular) | alanine [extracellular] + methionine [cytosol] + Na+ [extracellular] → alanine [cytosol] + methionine [extracellular] + Na+ [cytosol] | several | - | Slc7a5 | 14770309, 14770310
transport of alanine and methionine (cytosol to extracellular) | alanine [cytosol] + methionine [extracellular] + Na+ [extracellular] → alanine [extracellular] + methionine [cytosol] + Na+ [cytosol] | several | - | Slc7a5 | 14770309, 14770310
transport of alanine and tryptophan (cytosol to extracellular) | alanine [extracellular] + Na+ [extracellular] + tryptophan [cytosol] → alanine [cytosol] + Na+ [cytosol] + tryptophan [extracellular] | several | - | Slc7a5 | 14770309, 14770310
transport of alanine and tryptophan (cytosol to extracellular) | alanine [cytosol] + Na+ [extracellular] + tryptophan [extracellular] → alanine [extracellular] + Na+ [cytosol] + tryptophan [cytosol] | several | - | Slc7a6 or Slc7a5 | 14770309, 14770310
transport of alanine and phenylalanine (cytosol to extracellular) | alanine [extracellular] + Na+ [extracellular] + phenylalanine [cytosol] → alanine [cytosol] + Na+ [cytosol] + phenylalanine [extracellular] | several | - | Slc7a5 | 14770309, 14770310
transport of alanine and phenylalanine (cytosol to extracellular) | alanine [cytosol] + Na+ [extracellular] + phenylalanine [extracellular] → alanine [extracellular] + Na+ [cytosol] + phenylalanine [cytosol] | several | - | Slc7a6 | 14770309, 14770310
transport of alanine and tyrosine (cytosol to extracellular) | alanine [extracellular] + Na+ [extracellular] + tyrosine [cytosol] → alanine [cytosol] + Na+ [cytosol] + tyrosine [extracellular] | several | - | Slc7a5 | 14770309, 14770310
transport of alanine and tyrosine (cytosol to extracellular) | alanine [cytosol] + Na+ [extracellular] + tyrosine [extracellular] → alanine [extracellular] + Na+ [cytosol] + tyrosine [cytosol] | several | - | - | 14770309, 14770310
transport of alanine and cysteine (cytosol to extracellular) | alanine [extracellular] + cysteine [cytosol] + Na+ [extracellular] → alanine [cytosol] + cysteine [extracellular] + Na+ [cytosol] | several | - | Slc1a5 or Slc1a4 | 14770309, 14770310
transport of alanine and cysteine (cytosol to extracellular) | alanine [cytosol] + cysteine [extracellular] + Na+ [extracellular] → alanine [extracellular] + cysteine [cytosol] + Na+ [cytosol] | several | - | Slc1a4 | 14770309, 14770310
transport of alanine and leucine (cytosol to extracellular) | alanine [extracellular] + leucine [cytosol] + Na+ [extracellular] → alanine [cytosol] + leucine [extracellular] + Na+ [cytosol] | several | - | Slc7a5 | 14770309, 14770310
transport of alanine and leucine (cytosol to extracellular) | alanine [cytosol] + leucine [extracellular] + Na+ [extracellular] → alanine [extracellular] + leucine [cytosol] + Na+ [cytosol] | several | - | - | 14770309, 14770310
transport of alanine and proline (cytosol to extracellular) | alanine [extracellular] + Na+ [extracellular] + proline [cytosol] → alanine [cytosol] + Na+ [cytosol] + proline [extracellular] | several | - | Slc7a5 | 14770309, 14770310
transport of alanine and asparagine (cytosol to extracellular) | alanine [cytosol] + asparagine [extracellular] + Na+ [extracellular] → alanine [extracellular] + asparagine [cytosol] + Na+ [cytosol] | several | - | Slc1a5 | 14770309, 14770310
transport of alanine and asparagine (cytosol to extracellular) | alanine [extracellular] + asparagine [cytosol] + Na+ [extracellular] → alanine [cytosol] + asparagine [extracellular] + Na+ [cytosol] | several | - | Slc1a5 | 14770309, 14770310
transport of alanine and valine (cytosol to extracellular) | alanine [cytosol] + Na+ [extracellular] + valine [extracellular] → alanine [extracellular] + Na+ [cytosol] + valine [cytosol] | several | - | Slc7a6 | 14770309, 14770310
transport of alanine and valine (cytosol to extracellular) | alanine [extracellular] + Na+ [extracellular] + valine [cytosol] → alanine [cytosol] + Na+ [cytosol] + valine [extracellular] | several | - | - | 14770309, 14770310
transport of alanine and threonine (cytosol to extracellular) | alanine [cytosol] + Na+ [extracellular] + threonine [extracellular] → alanine [extracellular] + Na+ [cytosol] + threonine [cytosol] | several | - | Slc1a5 or Slc1a4 | 14770309, 14770310
transport of alanine and threonine (cytosol to extracellular) | alanine [extracellular] + Na+ [extracellular] + threonine [cytosol] → alanine [cytosol] + Na+ [cytosol] + threonine [extracellular] | several | - | Slc7a6 or Slc1a5 or Slc1a4 | 14770309, 14770310
transport of alanine and lysine (cytosol to extracellular) | alanine [cytosol] + lysine [extracellular] → alanine [extracellular] + lysine [cytosol] | several | - | Slc7a9 and Slc7a6 and Slc3a1 | 14770309, 14770310
transport of alanine and homoserine (cytosol to extracellular) | alanine [extracellular] + homoserine [cytosol] + Na+ [extracellular] → alanine [cytosol] + homoserine [extracellular] + Na+ [cytosol] | several | - | Slc7a5 | 14770309, 14770310
transport of alanine and arginine (cytosol to extracellular) | alanine [cytosol] + arginine [extracellular] → alanine [extracellular] + arginine [cytosol] | several | - | Slc7a9 and Slc7a6 and Slc3a1 | 14770309, 14770310
transport of alanine and isoleucine (cytosol to extracellular) | alanine [extracellular] + isoleucine [cytosol] + Na+ [extracellular] → alanine [cytosol] + isoleucine [extracellular] + Na+ [cytosol] | several | - | Slc7a5 | 14770309, 14770310
transport of alanine and ornithine (cytosol to extracellular) | alanine [cytosol] + ornithine [extracellular] → alanine [extracellular] + ornithine [cytosol] | several | - | Slc7a9 and Slc7a6 and Slc3a1 | 14770309, 14770310
transport of alanine and lysine (cytosol to extracellular) | alanine [extracellular] + lysine [cytosol] + Na+ [extracellular] → alanine [cytosol] + lysine [extracellular] + Na+ [cytosol] | several | - | Slc7a6 | 14770309, 14770310
transport of alanine and histidine (cytosol to extracellular) | alanine [cytosol] + histidine [extracellular] → alanine [extracellular] + histidine [cytosol] | several | - | Slc7a9 and Slc7a6 and Slc3a1 | 14770309, 14770310
transport of alanine and arginine (cytosol to extracellular) | alanine [extracellular] + arginine [cytosol] + Na+ [extracellular] → alanine [cytosol] + arginine [extracellular] + Na+ [cytosol] | several | - | Slc7a6 | 14770309, 14770310
transport of alanine and citrulline (cytosol to extracellular) | alanine [cytosol] + citrulline [extracellular] → alanine [extracellular] + citrulline [cytosol] | several | - | Slc7a9 and Slc7a6 and Slc3a1 | 14770309, 14770310
transport of alanine and ornithine (cytosol to extracellular) | alanine [extracellular] + Na+ [extracellular] + ornithine [cytosol] → alanine [cytosol] + Na+ [cytosol] + ornithine [extracellular] | several | - | Slc7a6 | 14770309, 14770310
Transport of L-Cystine (L-Alanine antiport) by B0, +At Transporter | alanine [cytosol] + cystine [extracellular] → alanine [extracellular] + cystine [cytosol] | several | - | Slc7a9 and Slc3a1 | 10958334, 19184091, 18195088, 11546643
transport of alanine and histidine (cytosol to extracellular) | alanine [extracellular] + histidine [cytosol] + Na+ [extracellular] → alanine [cytosol] + histidine [extracellular] + Na+ [cytosol] | several | - | Slc7a6 | 14770309, 14770310
transport of histidine (cytosol to extracellular) | histidine [cytosol] ⇌ histidine [extracellular] | several | - | (Slc7a8 and Slc3a2) or Slc7a2 or Slc7a5 or Slc36a1 or Slc7a7 or Slc7a3 | 14770310, 11004451, 15465786, 16082501, 17466261, 7718542, 10049700, 10072483, 10391915, 10574970, 11311135, 11389679, 11557028, 11564694, 11742812, 11827462, 12117417, 12824232, 14574404, 7690540, 9751058, 9759917, 12883891, 16288981, 1904693, 4424190, 6432599, 9868191
transport of histidine (cytosol to extracellular) | histidine [extracellular] + Na+ [extracellular] → histidine [cytosol] + Na+ [cytosol] | several | - | Slc38a2 or Slc38a4 | 10823827, 12845534
transport of histidine and lysine (cytosol to extracellular) | histidine [cytosol] + lysine [extracellular] ⇌ histidine [extracellular] + lysine [cytosol] | several | - | Slc7a6 or Slc7a5 | 14770309, 14770310
transport of histidine (cytosol to extracellular) | H+ [cytosol] + histidine [extracellular] + 2 Na+ [extracellular] → H+ [extracellular] + histidine [cytosol] + 2 Na+ [cytosol] | several | - | Slc38a3 | -
transport of arginine and histidine (cytosol to extracellular) | arginine [cytosol] + histidine [extracellular] ⇌ arginine [extracellular] + histidine [cytosol] | several | - | Slc7a6 or Slc7a5 | 14770309, 14770310
transport of arginine (cytosol to extracellular) | arginine [extracellular] → arginine [cytosol] | several | - | Slc7a2 or Slc38a4 or Slc7a1 or Slc7a3 | 17466261, 7718542, 10049700, 10072483, 10391915, 10574970, 11004451, 11311135, 11389679, 11557028, 11564694, 11742812, 11827462, 12117417, 12824232, 14574404, 14770310, 7690540, 9751058, 9759917, 12883891, 16288981, 1904693, 4424190, 6432599, 9868191, 15465786, 16082501
Arginine Mitochondrial Transport via Ornithine Carrier | arginine [cytosol] + H+ [mitochondria] ⇌ arginine [mitochondria] + H+ [cytosol] | several | 4.3.2.1 | Slc25a15 or Slc25a2 | 14598172, 8132483
transport of arginine and lysine (cytosol to mitochondria) | arginine [mitochondria] + H+ [inner mitochondria] + lysine [cytosol] → arginine [cytosol] + H+ [mitochondria] + lysine [mitochondria] | several | - | Slc25a2 | 14598172
transport of arginine and lysine (cytosol to extracellular) | arginine [cytosol] + lysine [extracellular] ⇌ arginine [extracellular] + lysine [cytosol] | several | - | Slc7a6 or Slc7a5 or Slc3a2 | 14770309, 14770310
transport of arginine and ornithine (cytosol to extracellular) | arginine [cytosol] + ornithine [extracellular] ⇌ arginine [extracellular] + ornithine [cytosol] | several | - | Slc7a6 or Slc7a5 | 14770309, 14770310
transport of arginine and citrulline (cytosol to extracellular) | arginine [cytosol] + citrulline [extracellular] ⇌ arginine [extracellular] + citrulline [cytosol] | several | - | Slc7a6 or Slc7a5 | 14770309, 14770310
transport of arginine and glycine (cytosol to extracellular) | arginine [extracellular] + glycine [cytosol] → arginine [cytosol] + glycine [extracellular] | several | - | Slc7a9 and Slc7a6 and Slc3a1 | 14770309, 14770310
transport of arginine and glycine (cytosol to extracellular) | arginine [cytosol] + glycine [extracellular] + Na+ [extracellular] → arginine [extracellular] + glycine [cytosol] + Na+ [cytosol] | several | - | Slc7a6 | 14770309, 14770310
transport of arginine and glutamine (cytosol to extracellular) | arginine [extracellular] + glutamine [cytosol] → arginine [cytosol] + glutamine [extracellular] | several | - | Slc7a9 and Slc7a6 and Slc3a1 | 14770309, 14770310
transport of arginine and glutamine (cytosol to extracellular) | arginine [cytosol] + glutamine [extracellular] + Na+ [extracellular] → arginine [extracellular] + glutamine [cytosol] + Na+ [cytosol] | several | - | Slc7a6 | 14770309, 14770310
transport of arginine and serine (cytosol to extracellular) | arginine [extracellular] + serine [cytosol] → arginine [cytosol] + serine [extracellular] | several | - | Slc7a9 and Slc7a6 and Slc3a1 | 14770309, 14770310
transport of arginine and serine (cytosol to extracellular) | arginine [cytosol] + Na+ [extracellular] + serine [extracellular] → arginine [extracellular] + Na+ [cytosol] + serine [cytosol] | several | - | Slc7a6 | 14770309, 14770310
transport of arginine and methionine (cytosol to extracellular) | arginine [extracellular] + methionine [cytosol] → arginine [cytosol] + methionine [extracellular] | several | - | Slc7a9 and Slc7a6 and Slc3a1 | 14770309, 14770310
transport of arginine and methionine (cytosol to extracellular) | arginine [cytosol] + methionine [extracellular] + Na+ [extracellular] → arginine [extracellular] + methionine [cytosol] + Na+ [cytosol] | several | - | Slc7a6 | 14770309, 14770310
transport of arginine and tryptophan (cytosol to extracellular) | arginine [extracellular] + tryptophan [cytosol] → arginine [cytosol] + tryptophan [extracellular] | several | - | Slc7a9 and Slc7a6 and Slc3a1 | 14770309, 14770310
transport of arginine and tryptophan (cytosol to extracellular) | arginine [cytosol] + Na+ [extracellular] + tryptophan [extracellular] → arginine [extracellular] + Na+ [cytosol] + tryptophan [cytosol] | several | - | Slc7a6 | 14770309, 14770310
transport of arginine and phenylalanine (cytosol to extracellular) | arginine [extracellular] + phenylalanine [cytosol] → arginine [cytosol] + phenylalanine [extracellular] | several | - | Slc7a9 and Slc7a6 and Slc3a1 | 14770309, 14770310
transport of arginine and phenylalanine (cytosol to extracellular) | arginine [cytosol] + Na+ [extracellular] + phenylalanine [extracellular] → arginine [extracellular] + Na+ [cytosol] + phenylalanine [cytosol] | several | - | Slc7a6 | 14770309, 14770310
transport of arginine and tyrosine (cytosol to extracellular) | arginine [extracellular] + tyrosine [cytosol] → arginine [cytosol] + tyrosine [extracellular] | several | - | Slc7a9 and Slc7a6 and Slc3a1 | 14770309, 14770310
transport of arginine and tyrosine (cytosol to extracellular) | arginine [cytosol] + Na+ [extracellular] + tyrosine [extracellular] → arginine [extracellular] + Na+ [cytosol] + tyrosine [cytosol] | several | - | Slc7a6 | 14770309, 14770310
transport of arginine and cysteine (cytosol to extracellular) | arginine [extracellular] + cysteine [cytosol] → arginine [cytosol] + cysteine [extracellular] | several | - | Slc7a9 and Slc7a6 and Slc3a1 | 14770309, 14770310
transport of arginine and cysteine (cytosol to extracellular) | arginine [cytosol] + cysteine [extracellular] + Na+ [extracellular] → arginine [extracellular] + cysteine [cytosol] + Na+ [cytosol] | several | - | Slc7a6 | 14770309, 14770310
transport of arginine and leucine (cytosol to extracellular) | arginine [extracellular] + leucine [cytosol] → arginine [cytosol] + leucine [extracellular] | several | - | Slc7a9 and Slc7a6 and Slc3a1 | 14770309, 14770310
transport of arginine and leucine (cytosol to extracellular) | arginine [cytosol] + leucine [extracellular] + Na+ [extracellular] → arginine [extracellular] + leucine [cytosol] + Na+ [cytosol] | several | - | Slc7a6 or Slc7a7 or Slc3a2 | 14770309, 14770310
transport of arginine and proline (cytosol to extracellular) | arginine [extracellular] + proline [cytosol] → arginine [cytosol] + proline [extracellular] | several | - | Slc7a9 and Slc7a6 and Slc3a1 | 14770309, 14770310
transport of arginine and proline (cytosol to extracellular) | arginine [cytosol] + Na+ [extracellular] + proline [extracellular] → arginine [extracellular] + Na+ [cytosol] + proline [cytosol] | several | - | Slc7a6 | 14770309, 14770310
transport of arginine and asparagine (cytosol to extracellular) | arginine [extracellular] + asparagine [cytosol] → arginine [cytosol] + asparagine [extracellular] | several | - | Slc7a9 and Slc7a6 and Slc3a1 | 14770309, 14770310
transport of arginine and asparagine (cytosol to extracellular) | arginine [cytosol] + asparagine [extracellular] + Na+ [extracellular] → arginine [extracellular] + asparagine [cytosol] + Na+ [cytosol] | several | - | Slc7a6 | 14770309, 14770310
transport of arginine and valine (cytosol to extracellular) | arginine [extracellular] + valine [cytosol] → arginine [cytosol] + valine [extracellular] | several | - | Slc7a9 and Slc7a6 and Slc3a1 | 14770309, 14770310
transport of arginine and valine (cytosol to extracellular) | arginine [cytosol] + Na+ [extracellular] + valine [extracellular] → arginine [extracellular] + Na+ [cytosol] + valine [cytosol] | several | - | Slc7a6 | 14770309, 14770310
transport of arginine and threonine (cytosol to extracellular) | arginine [extracellular] + threonine [cytosol] → arginine [cytosol] + threonine [extracellular] | several | - | Slc7a9 and Slc7a6 and Slc3a1 | 14770309, 14770310
transport of arginine and threonine (cytosol to extracellular) | arginine [cytosol] + Na+ [extracellular] + threonine [extracellular] → arginine [extracellular] + Na+ [cytosol] + threonine [cytosol] | several | - | Slc7a6 | 14770309, 14770310
transport of arginine and homoserine (cytosol to extracellular) | arginine [extracellular] + homoserine [cytosol] → arginine [cytosol] + homoserine [extracellular] | several | - | Slc7a9 and Slc7a6 and Slc3a1 | 14770309, 14770310
transport of arginine and homoserine (cytosol to extracellular) | arginine [cytosol] + homoserine [extracellular] + Na+ [extracellular] → arginine [extracellular] + homoserine [cytosol] + Na+ [cytosol] | several | - | Slc7a6 | 14770309, 14770310
transport of arginine and isoleucine (cytosol to extracellular) | arginine [extracellular] + isoleucine [cytosol] → arginine [cytosol] + isoleucine [extracellular] | several | - | Slc7a9 and Slc7a6 and Slc3a1 | 14770309, 14770310
transport of arginine and isoleucine (cytosol to extracellular) | arginine [cytosol] + isoleucine [extracellular] + Na+ [extracellular] → arginine [extracellular] + isoleucine [cytosol] + Na+ [cytosol] | several | - | Slc7a6 | 14770309, 14770310
transport of arginine (cytosol to extracellular) | arginine [extracellular] + Na+ [extracellular] → arginine [cytosol] + Na+ [cytosol] | several | - | - | -
transport of arginine and lysine (cytosol to mitochondria) | arginine [cytosol] + H+ [inner mitochondria] + lysine [mitochondria] → arginine [mitochondria] + H+ [mitochondria] + lysine [cytosol] | several | - | Slc25a2 | 14598172
transport of arginine and ornithine (cytosol to mitochondria) | arginine [mitochondria] + H+ [inner mitochondria] + ornithine [cytosol] → arginine [cytosol] + H+ [mitochondria] + ornithine [mitochondria] | several | - | Slc25a15 or Slc25a2 | 14598172
transport of arginine and ornithine (cytosol to mitochondria) | arginine [cytosol] + H+ [inner mitochondria] + ornithine [mitochondria] → arginine [mitochondria] + H+ [mitochondria] + ornithine [cytosol] | several | - | Slc25a15 or Slc25a2 | 14598172
transport of arginine and histidine (cytosol to mitochondria) | arginine [mitochondria] + H+ [cytosol] + histidine [cytosol] → arginine [cytosol] + H+ [mitochondria] + histidine [mitochondria] | several | - | Slc25a2 | 14598172
transport of arginine and histidine (cytosol to mitochondria) | arginine [cytosol] + H+ [inner mitochondria] + histidine [mitochondria] → arginine [mitochondria] + H+ [mitochondria] + histidine [cytosol] | several | - | Slc25a2 | 14598172
transport of arginine and citrulline (cytosol to mitochondria) | arginine [mitochondria] + citrulline [cytosol] + H+ [cytosol] → arginine [cytosol] + citrulline [mitochondria] + H+ [mitochondria] | several | - | Slc25a2 | 14598172
transport of arginine and citrulline (cytosol to mitochondria) | arginine [cytosol] + citrulline [mitochondria] + H+ [inner mitochondria] → arginine [mitochondria] + citrulline [cytosol] + H+ [mitochondria] | several | - | Slc25a2 | 14598172
Citrulline Mitochondrial Transport via Proton Antiport | citrulline [mitochondria] ⇌ citrulline [cytosol] | several | 3.2.1.14 | Slc25a15 or Slc25a2 | 14598172
Amino Acid-Polyamine-Organocation (Apc) Tcdb:2.A.3.8.15 | citrulline [cytosol] + ornithine [extracellular] ⇌ citrulline [extracellular] + ornithine [cytosol] | several | - | Slc7a9 | 14770309, 14770310
transport of citrulline (cytosol to extracellular) | citrulline [cytosol] ⇌ citrulline [extracellular] | several | - | Slc7a2 | 14770310, 11004451, 15465786, 16082501, 17466261, 7718542, 10049700, 10072483, 10391915, 10574970, 11311135, 11389679, 11557028, 11564694, 11742812, 11827462, 12117417, 12824232, 14574404, 7690540, 9751058, 9759917, 12883891, 16288981, 1904693, 4424190, 6432599, 9868191
transport of citrulline and ornithine (cytosol to extracellular) | citrulline [extracellular] + H+ [extracellular] + ornithine [cytosol] → citrulline [cytosol] + H+ [cytosol] + ornithine [extracellular] | several | - | - | 14770309, 14770310
Mitochondrial Carrier (Mc) Tcdb:2.A.29.19.1 | citrulline [cytosol] + ornithine [mitochondria] → citrulline [mitochondria] + ornithine [cytosol] | several | - | Slc25a2 | 14770309, 14770310
transport of citrulline and lysine (cytosol to mitochondria) | citrulline [mitochondria] + H+ [inner mitochondria] + lysine [cytosol] → citrulline [cytosol] + H+ [mitochondria] + lysine [mitochondria] | several | - | Slc25a2 | 14598172
transport of citrulline and lysine (cytosol to extracellular) | citrulline [cytosol] + lysine [extracellular] ⇌ citrulline [extracellular] + lysine [cytosol] | several | - | Slc7a6 or Slc7a5 | 14770309, 14770310
transport of citrulline and histidine (cytosol to extracellular) | citrulline [cytosol] + histidine [extracellular] ⇌ citrulline [extracellular] + histidine [cytosol] | several | - | Slc7a6 or Slc7a5 | 14770309, 14770310
transport of citrulline and glycine (cytosol to extracellular) | citrulline [extracellular] + glycine [cytosol] → citrulline [cytosol] + glycine [extracellular] | several | - | Slc7a9 and Slc7a6 and Slc3a1 | 14770309, 14770310
transport of alanine and citrulline (cytosol to extracellular) | alanine [extracellular] + citrulline [cytosol] + Na+ [extracellular] → alanine [cytosol] + citrulline [extracellular] + Na+ [cytosol] | several | - | Slc7a6 | 14770309, 14770310
transport of citrulline and glutamine (cytosol to extracellular) | citrulline [extracellular] + glutamine [cytosol] → citrulline [cytosol] + glutamine [extracellular] | several | - | Slc7a9 and Slc7a6 and Slc3a1 | 14770309, 14770310
transport of citrulline and glutamine (cytosol to extracellular) | citrulline [cytosol] + glutamine [extracellular] + Na+ [extracellular] → citrulline [extracellular] + glutamine [cytosol] + Na+ [cytosol] | several | - | Slc7a6 | 14770309, 14770310
transport of citrulline and serine (cytosol to extracellular) | citrulline [extracellular] + serine [cytosol] → citrulline [cytosol] + serine [extracellular] | several | - | Slc7a9 and Slc7a6 and Slc3a1 | 14770309, 14770310
transport of citrulline and serine (cytosol to extracellular) | citrulline [cytosol] + Na+ [extracellular] + serine [extracellular] → citrulline [extracellular] + Na+ [cytosol] + serine [cytosol] | several | - | Slc7a6 | 14770309, 14770310
transport of citrulline and methionine (cytosol to extracellular) | citrulline [extracellular] + methionine [cytosol] → citrulline [cytosol] + methionine [extracellular] | several | - | Slc7a9 and Slc7a6 and Slc3a1 | 14770309, 14770310
transport of citrulline and methionine (cytosol to extracellular) | citrulline [cytosol] + methionine [extracellular] + Na+ [extracellular] → citrulline [extracellular] + methionine [cytosol] + Na+ [cytosol] | several | - | Slc7a6 | 14770309, 14770310
transport of citrulline and tryptophan (cytosol to extracellular) | citrulline [extracellular] + tryptophan [cytosol] → citrulline [cytosol] + tryptophan [extracellular] | several | - | Slc7a9 and Slc7a6 and Slc3a1 | 14770309, 14770310
transport of citrulline and phenylalanine (cytosol to extracellular) | citrulline [cytosol] + Na+ [extracellular] + phenylalanine [extracellular] → citrulline [extracellular] + Na+ [cytosol] + phenylalanine [cytosol] | several | - | Slc7a6 | 14770309, 14770310
transport of citrulline and phenylalanine (cytosol to extracellular) | citrulline [extracellular] + phenylalanine [cytosol] → citrulline [cytosol] + phenylalanine [extracellular] | several | - | Slc7a9 and Slc7a6 and Slc3a1 | 14770309, 14770310
transport of citrulline and tyrosine (cytosol to extracellular) | citrulline [cytosol] + Na+ [extracellular] + tyrosine [extracellular] → citrulline [extracellular] + Na+ [cytosol] + tyrosine [cytosol] | several | - | Slc7a6 | 14770309, 14770310
transport of citrulline and tyrosine (cytosol to extracellular) | citrulline [extracellular] + tyrosine [cytosol] → citrulline [cytosol] + tyrosine [extracellular] | several | - | Slc7a9 and Slc7a6 and Slc3a1 | 14770309, 14770310
transport of citrulline and cysteine (cytosol to extracellular) | citrulline [cytosol] + cysteine [extracellular] + Na+ [extracellular] → citrulline [extracellular] + cysteine [cytosol] + Na+ [cytosol] | several | - | Slc7a6 | 14770309, 14770310
transport of citrulline and cysteine (cytosol to extracellular) | citrulline [extracellular] + cysteine [cytosol] → citrulline [cytosol] + cysteine [extracellular] | several | - | Slc7a9 and Slc7a6 and Slc3a1 | 14770309, 14770310
transport of citrulline and leucine (cytosol to extracellular) | citrulline [cytosol] + leucine [extracellular] + Na+ [extracellular] → citrulline [extracellular] + leucine [cytosol] + Na+ [cytosol] | several | - | - | 14770309, 14770310
transport of citrulline and leucine (cytosol to extracellular) | citrulline [extracellular] + leucine [cytosol] → citrulline [cytosol] + leucine [extracellular] | several | - | Slc7a9 and Slc7a6 and Slc3a1 | 14770309, 14770310
transport of citrulline and proline (cytosol to extracellular) | citrulline [cytosol] + Na+ [extracellular] + proline [extracellular] → citrulline [extracellular] + Na+ [cytosol] + proline [cytosol] | several | - | Slc7a6 | 14770309, 14770310
transport of citrulline and proline (cytosol to extracellular) | citrulline [extracellular] + proline [cytosol] → citrulline [cytosol] + proline [extracellular] | several | - | Slc7a9 and Slc7a6 and Slc3a1 | 14770309, 14770310